Thiamine diphosphate biosynthesis in Bradyrhizobium manausense

Class: Cofactor biosynthesis. Proteins placed by automatic annotation (unreviewed entries).

Sub-pathway: thiamine phosphate from 4-amino-2-methyl-5-diphosphomethylpyrimidine and 4-methyl-5-(2-phosphoethyl)-thiazole
Step 1 of 1: thiamine phosphate synthase (EC 2.5.1.3). Genes: AOQ71_29505 (A0A0R3D340)
  2-(2-carboxy-4-methylthiazol-5-yl)ethyl phosphate + 4-amino-2-methyl-5-(diphosphooxymethyl)pyrimidine + 2 H(+) = thiamine phosphate + CO2 + diphosphate [RHEA:47848]
  4-methyl-5-(2-phosphooxyethyl)-thiazole + 4-amino-2-methyl-5-(diphosphooxymethyl)pyrimidine + H(+) = thiamine phosphate + diphosphate [RHEA:22328]
  2-[(2R,5Z)-2-carboxy-4-methylthiazol-5(2H)-ylidene]ethyl phosphate + 4-amino-2-methyl-5-(diphosphooxymethyl)pyrimidine + 2 H(+) = thiamine phosphate + CO2 + diphosphate [RHEA:47844]

Sub-pathway: thiamine diphosphate from thiamine phosphate
Step 1 of 1: thiamine-phosphate kinase (EC 2.7.4.16). Genes: thiL (AOQ71_33780, A0A0R3D1I4)
  thiamine phosphate + ATP = thiamine diphosphate + ADP [RHEA:15913]

Not placed at a step:
Member: phosphomethylpyrimidine synthase (EC 4.1.99.17). Genes: thiC (AOQ71_29500, A0A0R3D3D5)
  5-amino-1-(5-phospho-beta-D-ribosyl)imidazole + S-adenosyl-L-methionine = 4-amino-2-methyl-5-(phosphooxymethyl)pyrimidine + CO + 5'-deoxyadenosine + formate + L-methionine + 3 H(+) [RHEA:24840]
Member: thiazole synthase (EC 2.8.1.10). Genes: thiG (AOQ71_29510, A0A0R3D9Q7)
  [ThiS sulfur-carrier protein]-C-terminal-Gly-aminoethanethioate + 2-iminoacetate + 1-deoxy-D-xylulose 5-phosphate = [ThiS sulfur-carrier protein]-C-terminal Gly-Gly + 2-[(2R,5Z)-2-carboxy-4-methylthiazol-5(2H)-ylidene]ethyl phosphate + 2 H2O + H(+) [RHEA:26297]
Member: aminopyrimidine aminohydrolase (EC 3.5.99.2). Genes: AOQ71_02615 (A0A0R3E555)
  4-amino-5-aminomethyl-2-methylpyrimidine + H2O = 4-amino-5-hydroxymethyl-2-methylpyrimidine + NH4(+) [RHEA:31799]
  thiamine + H2O = 5-(2-hydroxyethyl)-4-methylthiazole + 4-amino-5-hydroxymethyl-2-methylpyrimidine + H(+) [RHEA:17509]
Other members. Genes: AOQ71_18720 (A0A0R3DSN6)
